EMBL GEMs Sporomusa acidovorans Mol: Wood Ljungadhl Pathway
Organism: Sporomusa acidovorans Mol
4 reactions and 13 genes.
The model file names no subsystems; reactions are grouped by the subsystem or pathway that their identifiers have in BiGG, VMH, KEGG or MetaCyc, so a group may be only a fragment of its pathway.

1. CODH/Acetyl-CoA synthase (Wood-Ljundahl) (CODH_ACS)
   CO2 + Coenzyme A + H+ + Ferredoxin (reduced form 4:2) + Methylcorrinoid iron sulfur protein -> Acetyl-CoA + H2O + Ferredoxin (oxidized form 4:2) + Corrinoid Iron sulfur protein  (cytosol)
   Genes: WP_093792141.1 and WP_093794978.1 and WP_093794980.1 and WP_093794981.1 and WP_093796701.1 and WP_093796702.1 and WP_093796703.1 and WP_093796765.1

2. Methyltetrahydrofolate:corrinoid/iron-sulfur protein methyltransferase (MeTr) (METR)
   5-Methyltetrahydrofolate + Corrinoid Iron sulfur protein <-> 5,6,7,8-Tetrahydrofolate + Methylcorrinoid iron sulfur protein  (cytosol)
   Genes: WP_093794977.1

3. 5,10-methylenetetrahydrofolate reductase (Ferredoxin) Electron bifurcating (MTHFR5)
   H+ + 5,10-Methylenetetrahydrofolate + 2 Nicotinamide adenine dinucleotide - reduced + Ferredoxin (oxidized form 4:2) <-> 5-Methyltetrahydrofolate + 2 Nicotinamide adenine dinucleotide + Ferredoxin (reduced form 4:2)  (cytosol)
   Genes: WP_093794971.1 and WP_093794972.1

4. Formate Dehydrogenase(Ferredoxin dependent) (FDH7)
   CO2 + H+ + Ferredoxin (reduced form 4:2) -> Formate + Ferredoxin (oxidized form 4:2)  (cytosol)
   Genes: WP_093794958.1 or WP_093794962.1